Organism: Oryza alta
Source: MapMan bin assignment (PLAZA 5.0)

Genes assigned to this bin (13):
GWHGAZTO002410, GWHGAZTO015880, GWHGAZTO026096, GWHGAZTO027198, GWHGAZTO027200, GWHGAZTO042419, GWHGAZTO046600, GWHGAZTO067695, GWHGAZTO076034, GWHGAZTO077061, GWHGAZTO077065, GWHGAZTO090082, GWHGAZTO093460

MapMan bin: Cell wall organisation > cell wall proteins > hydroxyproline-rich glycoprotein activities > arabinogalactan-protein activities > arabinogalactan protein glycosylation > hydroxyproline O-galactosyltransferase (GALT)
Identifier: 21.4.1.1.5.1
Parent bin: Cell wall organisation > cell wall proteins > hydroxyproline-rich glycoprotein activities > arabinogalactan-protein activities > arabinogalactan protein glycosylation
